# External stimuli response > drought

Organism: Avicennia marina
Source: MapMan bin assignment (PLAZA 5.0)

External stimuli response > drought > stomatal closure signalling (2):
MSTRG.13931, MSTRG.9575

Identifier: 26.5
Parent bin: External stimuli response
Child terms with annotated genes: External stimuli response > drought > stomatal closure signalling (2)
